Ribosome 50S subunit in Candidatus Beckwithbacteria bacterium GW2011 GWC1 49 16

Genome GCA_001029675.1 (Other_Bacteria); 29 of 33 orthologous groups present.

- RplA, Ribosomal protein L1 (COG0081): UY43_C0001G0296 (AKM79041.1, 268 aa)
- RplB, Ribosomal protein L2 (COG0090): UY43_C0001G1016 (AKM79730.1, 274 aa)
- RplC, Ribosomal protein L3 (COG0087): UY43_C0001G1019 (AKM79733.1, 201 aa)
- RplD, Ribosomal protein L4 (COG0088): UY43_C0001G1018 (AKM79732.1, 211 aa)
- RplE, Ribosomal protein L5 (COG0094): UY43_C0001G1007 (AKM79721.1, 186 aa)
- RplF, Ribosomal protein L6P/L9E (COG0097): UY43_C0001G1004 (AKM79718.1, 185 aa)
- RplI, Ribosomal protein L9 (COG0359): UY43_C0001G0386 (AKM79126.1, 124 aa)
- RplJ, Ribosomal protein L10 (COG0244): UY43_C0001G0293 (AKM79038.1, 171 aa)
- RplK, Ribosomal protein L11 (COG0080): UY43_C0001G0297 (AKM79042.1, 140 aa)
- RplL, Ribosomal protein L7/L12 (COG0222): UY43_C0001G0292 (AKM79037.1, 138 aa)
- RplM, Ribosomal protein L13 (COG0102): UY43_C0001G0990 (AKM79704.1, 143 aa)
- RplN, Ribosomal protein L14 (COG0093): UY43_C0001G1009 (AKM79723.1, 124 aa)
- RplO, Ribosomal protein L15 (COG0200): UY43_C0001G1001 (AKM79715.1, 151 aa)
- RplP, Ribosomal protein L16/L10AE (COG0197): UY43_C0001G1012 (AKM79726.1, 135 aa)
- RplQ, Ribosomal protein L17 (COG0203): UY43_C0001G0991 (AKM79705.1, 182 aa)
- RplR, Ribosomal protein L18 (COG0256): UY43_C0001G1003 (AKM79717.1, 108 aa)
- RplS, Ribosomal protein L19 (COG0335): UY43_C0001G0558 (AKM79279.1, 146 aa)
- RplT, Ribosomal protein L20 (COG0292): UY43_C0001G0447 (AKM79185.1, 114 aa)
- RplU, Ribosomal protein L21 (COG0261): UY43_C0001G0599 (AKM79316.1, 103 aa)
- RplV, Ribosomal protein L22 (COG0091): UY43_C0001G1014 (AKM79728.1, 132 aa)
- RplW, Ribosomal protein L23 (COG0089): UY43_C0001G1017 (AKM79731.1, 111 aa)
- RplX, Ribosomal protein L24 (COG0198): UY43_C0001G1008 (AKM79722.1, 106 aa)
- RplY, Ribosomal protein L25 (general stress protein Ctc) (COG1825): UY43_C0001G1117 (AKM79830.1, 242 aa)
- RpmA, Ribosomal protein L27 (COG0211): UY43_C0001G0598 (AKM79315.1, 81 aa)
- RpmB, Ribosomal protein L28 (COG0227): UY43_C0001G0317 (AKM79057.1, 63 aa)
- RpmE, Ribosomal protein L31 (COG0254): UY43_C0001G0389 (AKM79129.1, 102 aa)
- RpmG, Ribosomal protein L33 (COG0267): UY43_C0001G0307 (AKM79050.1, 57 aa)
- RpmH, Ribosomal protein L34 (COG0230): UY43_C0001G1124 (AKM79837.1, 45 aa)
- RpmI, Ribosomal protein L35 (COG0291): UY43_C0001G0448 (AKM79186.1, 70 aa)
Not found in this genome: RpmC (COG0255), RpmD (COG1841), RpmF (COG0333), RpmJ (COG0257)
